# Protein export - Dinoponera quadriceps
KEGG pathway dqu03060
Organism: Dinoponera quadriceps (Eukaryotes > Animals > Insects > Hymenoptera)
Derived from the reference map by orthology, which does not show that the pathway is active here.
Class: Genetic Information Processing > Folding, sorting and degradation

The protein export is the active transport of proteins from the cytoplasm to the exterior of the cell, or to the periplasmic compartment in Gram-negative bacteria. The sec dependent pathway is the general protein export system that transports newly synthesized proteins into or across the cell membrane. The translocation channel is formed from a conserved trimeric membrane protein complex, called the Sec61/SecY complex. The twin-arginine translocation (Tat) pathway is another protein transport system that transports folded proteins in bacteria, archaea, and chloroplasts. Many Tat systems comprise three functionally different membrane proteins, TatA, TatB, and TatC, but TatA and TatE seem to have overlapping functions, with TatA having by far the more important role.

Genes:
  OXA1L (106748124): mitochondrial inner membrane protein OXA1L [K03217]
  Srp54k (106752231): signal recognition particle 54 kDa protein [K03106; EC 3.6.5.4]
  Sec61alpha (106752377): protein transport protein Sec61 subunit alpha isoform 2 [K10956]
  Sec61beta (106746190): protein transport protein Sec61 subunit beta [K09481]
  106748319: protein transport protein Sec61 subunit gamma [K07342]
  Trp1 (106745105): translocation protein SEC62 [K12275]
  Sec63 (106748818): translocation protein SEC63 homolog [K09540]
  Hsc70-3 (106749868): heat shock 70 kDa protein cognate 3 [K09490; EC 5.6.1.10]
  Srp9 (106749538): signal recognition particle 9 kDa protein [K03109]
  Srp14 (106751764): signal recognition particle 14 kDa protein [K03104]
  Srp72 (106741740): signal recognition particle subunit SRP72 [K03108]
  Srp68 (106745363): signal recognition particle subunit SRP68 [K03107]
  Srp19 (106751648): signal recognition particle 19 kDa protein [K03105]
  SrpRalpha (106740631): signal recognition particle receptor subunit alpha homolog isoform X1 [K13431]
  SrpRbeta (106748161): signal recognition particle receptor subunit beta [K12272]
  106743809: ATPase ASNA1 homolog isoform X1 [K01551; EC 7.3.2.7, 7.3.-.-]
  106743260: Golgi to ER traffic protein 4 homolog [K23387]
  106750326: ubiquitin-like protein 4A [K23388]
  106745171: large proline-rich protein bag6-B isoform X1 [K23390]
  Rho1 (106747674): small glutamine-rich tetratricopeptide repeat-containing protein alpha isoform X1 [K16365]
  106745768: tail-anchored protein insertion receptor WRB-like isoform X1 [K22384]
  106749031: transmembrane protein 208 [K27164]
  Spase12 (106742072): signal peptidase complex subunit 1 [K12946; EC 3.4.-.-]
  Spase25 (106741698): probable signal peptidase complex subunit 2 [K12947; EC 3.4.-.-]
  Spase22-23 (106751057): signal peptidase complex subunit 3 [K12948; EC 3.4.-.-]
  twr (106747259): signal peptidase complex catalytic subunit SEC11A [K13280; EC 3.4.21.89]
  106741523: mitochondrial inner membrane protease subunit 1 isoform X1 [K09647; EC 3.4.21.-]
  106741034: mitochondrial inner membrane protease subunit 2 [K09648; EC 3.4.21.-]
